5-phospho-alpha-D-ribose 1-diphosphate biosynthesis in Thalassotalea mangrovi

Class: Metabolic intermediate biosynthesis. Proteins placed by automatic annotation (unreviewed entries).

Sub-pathway: 5-phospho-alpha-D-ribose 1-diphosphate from D-ribose 5-phosphate (route I)
Step 1 of 1: ribose-phosphate diphosphokinase (EC 2.7.6.1). Genes: prs (E8M12_06785, A0A4V5NUE0)
  D-ribose 5-phosphate + ATP = 5-phospho-alpha-D-ribose 1-diphosphate + AMP + H(+) [RHEA:15609]

Not placed at a step:
Member: phosphopentomutase (EC 5.4.2.7). Genes: deoB (E8M12_15155, A0A4U1B210)
  alpha-D-ribose 1-phosphate = D-ribose 5-phosphate [RHEA:18793]
  2-deoxy-alpha-D-ribose 1-phosphate = 2-deoxy-D-ribose 5-phosphate [RHEA:27658]
